Organism: Mus musculus (translated from human by orthology)
Evidence: text mining, prediction, high-throughput screens or automatic expansion of pathway diagrams; not curated as such by hand

Text-mined or predicted regulation:
1. Transcription factors without a cited paper, each regulates transcription of [this gene product]: Ctcf, Egr1, Ets1, Fos, Hnf4a, Tfap2c [PAZAR, DoRothEA confidence D]

Target: Zfp14
Identifier: P10755
Protein name: Zinc finger protein 14